Pentose and glucuronate interconversions - Loa loa (eye worm)
KEGG pathway loa00040
Organism: Loa loa (eye worm) (Eukaryotes > Animals > other Ecdysozoa > Nematodes)
Genes are placed on KEGG's reference pathway by orthology. The organism may not use every step.
Class: Metabolism > Carbohydrate metabolism

## Ascorbate biosynthesis, animals, glucose-1P => ascorbate (module M00129, partly present)
1. D-Glucose 1-phosphate => UDP-glucose. UTP + D-Glucose 1-phosphate <=> Diphosphate + UDP-glucose (R00289, EC 2.7.7.9). Catalysed by UTP--glucose-1-phosphate uridylyltransferase: LOAG_06817, LOAG_08596.
2. UDP-glucose <=> UDP-glucuronate. UDP-glucose + H2O + 2 NAD+ <=> UDP-glucuronate + 2 NADH + 2 H+ (R00286, EC 1.1.1.22). Catalysed by UDPglucose 6-dehydrogenase: LOAG_05356.
3. UDP-glucuronate <=> beta-D-Glucuronoside. UDP-glucuronate + ROH <=> UDP + beta-D-Glucuronoside (R01383, EC 2.4.1.17). Catalysed by glucuronosyltransferase: LOAG_03428, LOAG_04651.
4. beta-D-Glucuronoside => D-Glucuronate. H2O + beta-D-Glucuronoside <=> D-Glucuronate + Alcohol (R01478, EC 3.2.1.31). Catalysed by beta-glucuronidase: LOAG_18643.
5. D-Glucuronate <=> L-Gulonate. L-Gulonate + NADP+ <=> D-Glucuronate + NADPH + H+ (R01481, EC 1.1.1.2). Catalysed by alcohol dehydrogenase (NADP+): LOAG_07631, LOAG_07633.
6. L-Gulonate => L-Gulono-1,4-lactone. Reaction R02933. No gene is listed for this step.
7. L-Gulono-1,4-lactone => Ascorbate. Reaction R03184 then R00647 or R10053. No gene is listed for this step.

## Further reactions
* Xylitol <=> D-Xylulose. Xylitol + NAD+ <=> D-Xylulose + NADH + H+ (R01896, EC 1.1.1.14). Catalysed by L-iditol 2-dehydrogenase: LOAG_12517.
* D-Ribulose 5-phosphate <=> D-Xylulose 5-phosphate (R01529, EC 5.1.3.1). Catalysed by ribulose-phosphate 3-epimerase: LOAG_05451.

## Compounds on the reference map, across all species
Pyruvate; 2-Oxoglutarate; UDP-glucose; D-Glucose 1-phosphate; Glycerone phosphate; Glycerol; UDP-glucuronate; D-Xylose; D-Glucuronate; D-Ribulose 5-phosphate; 2-Dehydro-3-deoxy-D-gluconate; D-Arabinose; D-Xylulose 5-phosphate; L-Arabinose; Glycolaldehyde; D-Ribulose; D-Xylulose; L-Xylulose; D-Galacturonate; Xylitol; 2,5-Dioxopentanoate; Pectate; Ribitol; D-Lyxose; D-Xylonate; L-Ribulose; D-Mannonate; L-Arabitol; D-Tagaturonate; 3-Dehydro-L-gulonate; Pectin; CDP-ribitol; L-Gulonate; D-Altronate; D-Fructuronate; D-Ribitol 5-phosphate; L-Ribulose 5-phosphate; L-Lyxose; D-Arabitol; D-Xylonolactone; Digalacturonate; L-Glyceraldehyde; D-Xylono-1,4-lactone; beta-D-Glucuronoside; L-Xylulose 5-phosphate; 2-Dehydro-3-deoxy-D-xylonate; 5-Dehydro-4-deoxy-D-glucuronate; (4S)-4,6-Dihydroxy-2,5-dioxohexanoate; (4R,5S)-4,5,6-Trihydroxy-2,3-dioxohexanoate; D-Glucuronate 1-phosphate; L-Xylonate; L-Lyxonate; 4-(4-Deoxy-alpha-D-gluc-4-enuronosyl)-D-galacturonate; L-Xylulose 1-phosphate; 3-Dehydro-L-gulonate 6-phosphate; L-Galactonate; 2-Dehydro-3-deoxy-L-galactonate; D-Ribulose 1-phosphate; 4-Deoxy-L-threo-hex-4-enopyranuronate

## Related pathways
* Glycolysis / Gluconeogenesis; Citrate cycle (TCA cycle); Pentose phosphate pathway; Galactose metabolism; Ascorbate and aldarate metabolism; Starch and sucrose metabolism; Amino sugar and nucleotide sugar metabolism; Glycerolipid metabolism; Inositol phosphate metabolism; Riboflavin metabolism
